L-valine degradation in Taeniopygia guttata

Class: Amino-acid degradation. Proteins placed by automatic annotation (unreviewed entries).

Member: 3-hydroxyisobutyrate dehydrogenase (EC 1.1.1.31). Genes: HIBADH (H0YXI9)
  3-hydroxy-2-methylpropanoate + NAD(+) = 2-methyl-3-oxopropanoate + NADH + H(+) [RHEA:17681]
Member: 3-hydroxyisobutyryl-CoA hydrolase (EC 3.1.2.4). Genes: HIBCH (H0ZKS1)
  3-hydroxy-2-methylpropanoyl-CoA + H2O = 3-hydroxy-2-methylpropanoate + CoA + H(+) [RHEA:20888]
